# Glycolysis / Gluconeogenesis - Aquidulcibacter paucihalophilus
KEGG pathway apah00010
Organism: Aquidulcibacter paucihalophilus (Prokaryotes > Bacteria > Alphaproteobacteria > Aquidulcibacter)
Derived from the reference map by orthology, which does not show that the pathway is active here.
Class: Metabolism > Carbohydrate metabolism

## Gluconeogenesis, oxaloacetate => fructose-6P (module M00003, complete in this genome)
Step 1: Oxaloacetate => Phosphoenolpyruvate. GTP + Oxaloacetate <=> GDP + Phosphoenolpyruvate + CO2 (R00431, EC 4.1.1.32). Catalysed by phosphoenolpyruvate carboxykinase (GTP): KB221_10760. Alternatively: ITP + Oxaloacetate <=> IDP + Phosphoenolpyruvate + CO2 (R00726, EC 4.1.1.32). Catalysed by phosphoenolpyruvate carboxykinase (GTP): KB221_10760.
Step 2: Phosphoenolpyruvate <=> 2-Phospho-D-glycerate. 2-Phospho-D-glycerate <=> Phosphoenolpyruvate + H2O (R00658, EC 4.2.1.11). Catalysed by enolase 1/2/3: eno (KB221_09460).
Step 3: 2-Phospho-D-glycerate <=> 3-Phospho-D-glycerate (R01518, EC 5.4.2.11). Catalysed by 2,3-bisphosphoglycerate-dependent phosphoglycerate mutase: gpmA (KB221_02715).
Step 4: 3-Phospho-D-glycerate <=> 3-Phospho-D-glyceroyl phosphate. ATP + 3-Phospho-D-glycerate <=> ADP + 3-Phospho-D-glyceroyl phosphate (R01512, EC 2.7.2.3). Catalysed by phosphoglycerate kinase: KB221_04670.
Step 5: 3-Phospho-D-glyceroyl phosphate <=> D-Glyceraldehyde 3-phosphate. D-Glyceraldehyde 3-phosphate + Orthophosphate + NAD+ <=> 3-Phospho-D-glyceroyl phosphate + NADH + H+ (R01061, EC 1.2.1.12). Catalysed by glyceraldehyde 3-phosphate dehydrogenase (phosphorylating): gap (KB221_04675).
Step 6: D-Glyceraldehyde 3-phosphate <=> Glycerone phosphate (R01015, EC 5.3.1.1). Catalysed by triosephosphate isomerase (TIM): tpiA (KB221_06980).
Step 7: Glycerone phosphate + D-Glyceraldehyde 3-phosphate <=> D-Fructose 1,6-bisphosphate. D-Fructose 1,6-bisphosphate <=> Glycerone phosphate + D-Glyceraldehyde 3-phosphate (R01068, EC 4.1.2.13). Catalysed by fructose-bisphosphate aldolase, class II: fba (KB221_04665).
Step 8: D-Fructose 1,6-bisphosphate => D-Fructose 6-phosphate. D-Fructose 1,6-bisphosphate + H2O <=> D-Fructose 6-phosphate + Orthophosphate (R00762, EC 3.1.3.11). Catalysed by fructose-1,6-bisphosphatase II / sedoheptulose-1,7-bisphosphatase: glpX (KB221_10090).

## Pyruvate oxidation, pyruvate => acetyl-CoA (module M00307, complete in this genome)
Step 1: Pyruvate + Thiamin diphosphate => 2-(alpha-Hydroxyethyl)thiamine diphosphate. Pyruvate + Thiamin diphosphate <=> 2-(alpha-Hydroxyethyl)thiamine diphosphate + CO2 (R00014, EC 1.2.4.1). Catalysed by pyruvate dehydrogenase E1 component subunit alpha: pdhA (KB221_09440); pyruvate dehydrogenase E1 component subunit beta: pdhA (KB221_08400), KB221_09435.
Step 2: 2-(alpha-Hydroxyethyl)thiamine diphosphate + Enzyme N6-(lipoyl)lysine <=> [Dihydrolipoyllysine-residue acetyltransferase] S-acetyldihydrolipoyllysine + Thiamin diphosphate (R03270, EC 1.2.4.1). Catalysed by pyruvate dehydrogenase E1 component subunit alpha: pdhA; pyruvate dehydrogenase E1 component subunit beta: pdhA, KB221_09435.
Step 3: [Dihydrolipoyllysine-residue acetyltransferase] S-acetyldihydrolipoyllysine <=> Acetyl-CoA + Enzyme N6-(dihydrolipoyl)lysine. Acetyl-CoA + Enzyme N6-(dihydrolipoyl)lysine <=> CoA + [Dihydrolipoyllysine-residue acetyltransferase] S-acetyldihydrolipoyllysine (R02569, EC 2.3.1.12). Catalysed by pyruvate dehydrogenase E2 component (dihydrolipoyllysine-residue acetyltransferase): KB221_08405, KB221_09425.
Alternative to steps 1-3: Pyruvate => Acetyl-CoA. Pyruvate + CoA + NAD+ <=> Acetyl-CoA + CO2 + NADH + H+ (R00209, EC 1.2.1.104). Catalysed by pyruvate dehydrogenase E1 component subunit alpha: pdhA; pyruvate dehydrogenase E1 component subunit beta: pdhA, KB221_09435; dihydrolipoyl dehydrogenase: lpdA (KB221_02035), lpdA (KB221_03025), lpdA (KB221_09415); pyruvate dehydrogenase E2 component (dihydrolipoyllysine-residue acetyltransferase): KB221_08405, KB221_09425.
Step 4: Enzyme N6-(dihydrolipoyl)lysine <=> Enzyme N6-(lipoyl)lysine. Enzyme N6-(dihydrolipoyl)lysine + NAD+ <=> Enzyme N6-(lipoyl)lysine + NADH + H+ (R07618, EC 1.8.1.4). Catalysed by dihydrolipoyl dehydrogenase: lpdA.

## Glycolysis (Embden-Meyerhof pathway), glucose => pyruvate (module M00001, partly present)
Step 1: alpha-D-Glucose => alpha-D-Glucose 6-phosphate. ATP + alpha-D-Glucose <=> ADP + alpha-D-Glucose 6-phosphate (R01786, EC 2.7.1.2). Catalysed by glucokinase: glk (KB221_03230).
Step 2: alpha-D-Glucose 6-phosphate <=> D-Fructose 6-phosphate (R13199, EC 5.3.1.9). Catalysed by glucose-6-phosphate isomerase: pgi (KB221_00590).
Step 3: D-Fructose 6-phosphate => D-Fructose 1,6-bisphosphate. Reaction R00756 or R05805. No gene is listed for this step.
Step 4: D-Fructose 1,6-bisphosphate <=> Glycerone phosphate + D-Glyceraldehyde 3-phosphate. Reaction R01068 (fba), as in step 7 of module M00003.
Step 5: Glycerone phosphate <=> D-Glyceraldehyde 3-phosphate. Reaction R01015 (tpiA), as in step 6 of module M00003.
Step 6: D-Glyceraldehyde 3-phosphate <=> 3-Phospho-D-glyceroyl phosphate. Reaction R01061 (gap), as in step 5 of module M00003.
Step 7: 3-Phospho-D-glyceroyl phosphate <=> 3-Phospho-D-glycerate. Reaction R01512 (KB221_04670), as in step 4 of module M00003.
Step 8: 3-Phospho-D-glycerate <=> 2-Phospho-D-glycerate. Reaction R01518 (gpmA), as in step 3 of module M00003.
Step 9: 2-Phospho-D-glycerate <=> Phosphoenolpyruvate. Reaction R00658 (eno), as in step 2 of module M00003.
Step 10: Phosphoenolpyruvate => Pyruvate. ATP + Pyruvate <=> ADP + Phosphoenolpyruvate (R00200, EC 2.7.1.40). Catalysed by pyruvate kinase: pyk (KB221_05385).

## Further reactions
beta-D-Glucose => beta-D-Glucose 6-phosphate. ATP + beta-D-Glucose <=> ADP + beta-D-Glucose 6-phosphate (R01600, EC 2.7.1.2). Catalysed by glucokinase: glk.
alpha-D-Glucose 6-phosphate <=> beta-D-Glucose 6-phosphate (R02739, EC 5.3.1.9). Catalysed by glucose-6-phosphate isomerase: pgi.
alpha-D-Glucose 6-phosphate <=> beta-D-Fructose 6-phosphate (R02740, EC 5.3.1.9). Catalysed by glucose-6-phosphate isomerase: pgi.
Pyruvate <=> Phosphoenolpyruvate. ATP + Pyruvate + H2O <=> AMP + Phosphoenolpyruvate + Orthophosphate (R00199, EC 2.7.9.2). Catalysed by pyruvate, water dikinase: ppsA (KB221_08455).
Pyruvate <=> Phosphoenolpyruvate. ATP + Pyruvate + Orthophosphate <=> AMP + Phosphoenolpyruvate + Diphosphate (R00206, EC 2.7.9.1). Catalysed by pyruvate, orthophosphate dikinase: ppdK (KB221_12435).
Acetate => Acetyl-CoA. ATP + Acetate + CoA <=> AMP + Diphosphate + Acetyl-CoA (R00235, EC 6.2.1.1). Catalysed by acetyl-CoA synthetase: acs (KB221_03555), acsA (KB221_08395).
Ethanol <=> Acetaldehyde. Ethanol + NADP+ <=> Acetaldehyde + NADPH + H+ (R00746, EC 1.1.1.2). Catalysed by alcohol dehydrogenase (NADP+): KB221_14080.
Ethanol <=> Acetaldehyde. Ethanol + NAD+ <=> Acetaldehyde + NADH + H+ (R00754, EC 1.1.1.1). Catalysed by S-(hydroxymethyl)glutathione dehydrogenase / alcohol dehydrogenase: KB221_04295; alcohol dehydrogenase, propanol-preferring: KB221_08440.
D-Glucose 1-phosphate <=> alpha-D-Glucose 6-phosphate (R00959, EC 5.4.2.2). Catalysed by phosphomannomutase / phosphoglucomutase: KB221_02710.

## Modules complete in this genome
Glycolysis, core module involving three-carbon compounds (M00002)
Gluconeogenesis, oxaloacetate => fructose-6P (M00003)
Pyruvate oxidation, pyruvate => acetyl-CoA (M00307)
